# Teichoic acid biosynthesis - Marivirga harenae
KEGG pathway mhaa00552
Organism: Marivirga harenae (Prokaryotes > Bacteria > Bacteroidota > Marivirga)
The steps and any description are KEGG's general ones. This genome's genes are matched to them by orthology.
Class: Metabolism > Glycan biosynthesis and metabolism

Reactions
* di-trans,poly-cis-Undecaprenyl diphosphate => di-trans,poly-cis-Undecaprenyl phosphate. di-trans,poly-cis-Undecaprenyl diphosphate + H2O <=> di-trans,poly-cis-Undecaprenyl phosphate + Orthophosphate (R05627, EC 3.6.1.27). Catalysed by undecaprenyl-diphosphatase: Q3Y49_16240; undecaprenyl-diphosphatase: Q3Y49_10825.
* UDP-N-acetyl-D-glucosamine + di-trans,poly-cis-Undecaprenyl phosphate => N-Acetyl-alpha-D-glucosaminyl-diphospho-ditrans,octacis-undecaprenol. UDP-N-acetyl-D-glucosamine + di-trans,poly-cis-Undecaprenyl phosphate <=> N-Acetyl-alpha-D-glucosaminyl-diphospho-ditrans,octacis-undecaprenol + UMP (R12859, EC 2.7.8.33). Catalysed by UDP-GlcNAc:undecaprenyl-phosphate/decaprenyl-phosphate GlcNAc-1-phosphate transferase: Q3Y49_04710.
